# Alanine, aspartate and glutamate metabolism - Dromaius novaehollandiae (emu)
KEGG pathway dne00250
Organism: Dromaius novaehollandiae (emu) (Eukaryotes > Animals > Birds > Palaeognathae)
Genes are placed on KEGG's reference pathway by orthology. The organism may not use every step.
Class: Metabolism > Amino acid metabolism

[GABA (gamma-Aminobutyrate) shunt (module M00027, complete in this genome)]
1. L-Glutamate => 4-Aminobutanoate. L-Glutamate <=> 4-Aminobutanoate + CO2 (R00261, EC 4.1.1.15). Catalysed by glutamate decarboxylase: GAD1 (112979320), GAD2 (112984049).
2. 4-Aminobutanoate <=> Succinate semialdehyde. 4-Aminobutanoate + 2-Oxoglutarate <=> Succinate semialdehyde + L-Glutamate (R01648, EC 2.6.1.19). Catalysed by 4-aminobutyrate aminotransferase / (S)-3-amino-2-methylpropionate transaminase: ABAT (112981106).
3. Succinate semialdehyde => Succinate. Succinate semialdehyde + NAD+ + H2O <=> Succinate + NADH + H+ (R00713, EC 1.2.1.24). Catalysed by succinate-semialdehyde dehydrogenase: ALDH5A1 (112992530).

[Further reactions]
L-Glutamate <=> Ammonia + 2-Oxoglutarate. L-Glutamate + NAD+ + H2O <=> 2-Oxoglutarate + Ammonia + NADH + H+ (R00243, EC 1.4.1.3). Catalysed by glutamate dehydrogenase (NAD(P)+): GLUD1 (112993264).
L-Glutamate <=> Ammonia + 2-Oxoglutarate. L-Glutamate + NADP+ + H2O <=> 2-Oxoglutarate + Ammonia + NADPH + H+ (R00248, EC 1.4.1.3). Catalysed by glutamate dehydrogenase (NAD(P)+): GLUD1.
L-Glutamate => L-Glutamine. ATP + L-Glutamate + Ammonia <=> ADP + Orthophosphate + L-Glutamine (R00253, EC 6.3.1.2). Catalysed by glutamine synthetase: GLUL (112983747), 112991326.
L-Glutamine => Ammonia + L-Glutamate. L-Glutamine + H2O <=> L-Glutamate + Ammonia (R00256, EC 3.5.1.2, 6.3.5.5). Catalysed by glutaminase: GLS (112982741); carbamoyl-phosphate synthase / aspartate carbamoyltransferase / dihydroorotase: CAD (112996580).
Ammonia => Carbamoyl phosphate. 2 ATP + Ammonia + CO2 + H2O <=> 2 ADP + Orthophosphate + Carbamoyl phosphate (R00149, EC 6.3.4.16). Catalysed by carbamoyl-phosphate synthase (ammonia): CPS1 (112996164).
L-Glutamine => Carbamoyl phosphate. 2 ATP + L-Glutamine + HCO3- + H2O <=> 2 ADP + Orthophosphate + L-Glutamate + Carbamoyl phosphate (R00575, EC 6.3.5.5). Catalysed by carbamoyl-phosphate synthase / aspartate carbamoyltransferase / dihydroorotase: CAD.
2-Oxoglutaramate => 2-Oxoglutarate. 2-Oxoglutaramate + H2O <=> 2-Oxoglutarate + Ammonia (R00269, EC 3.5.1.3). Catalysed by omega-amidase: NIT2 (112990532).
L-Glutamine => D-Glucosamine 6-phosphate. L-Glutamine + D-Fructose 6-phosphate <=> L-Glutamate + D-Glucosamine 6-phosphate (R00768, EC 2.6.1.16). Catalysed by glutamine---fructose-6-phosphate transaminase (isomerizing): GFPT2 (112984247), GFPT1 (112990012).
L-Glutamine => 5-Phosphoribosylamine. 5-Phosphoribosylamine + Diphosphate + L-Glutamate <=> L-Glutamine + 5-Phospho-alpha-D-ribose 1-diphosphate + H2O (R01072, EC 2.4.2.14). Catalysed by amidophosphoribosyltransferase: PPAT (112979522).
(S)-1-Pyrroline-5-carboxylate <=> L-Glutamate. (S)-1-Pyrroline-5-carboxylate + NAD+ + 2 H2O <=> L-Glutamate + NADH + H+ (R00707, EC 1.2.1.88). Catalysed by 1-pyrroline-5-carboxylate dehydrogenase: ALDH4A1 (112990635).
(S)-1-Pyrroline-5-carboxylate <=> L-Glutamate. (S)-1-Pyrroline-5-carboxylate + NADP+ + 2 H2O <=> L-Glutamate + NADPH + H+ (R00708, EC 1.2.1.88). Catalysed by 1-pyrroline-5-carboxylate dehydrogenase: ALDH4A1.
Citrate => beta-Citryl-L-glutamate. ATP + Citrate + L-Glutamate <=> ADP + Orthophosphate + beta-Citryl-L-glutamate (R10677, EC 6.3.1.17). Catalysed by beta-citrylglutamate/N-acetylaspartylglutamate synthase: RIMKLB (112992432).
L-Alanine <=> Pyruvate. L-Alanine + 2-Oxoglutarate <=> Pyruvate + L-Glutamate (R00258, EC 2.6.1.2). Catalysed by alanine transaminase: GPT2 (112984389).
L-Alanine => Pyruvate. L-Alanine + Glyoxylate <=> Pyruvate + Glycine (R00369, EC 2.6.1.44). Catalysed by alanine-glyoxylate transaminase / (R)-3-amino-2-methylpropionate-pyruvate transaminase: AGXT2 (112982174); alanine-glyoxylate transaminase / serine-glyoxylate transaminase / serine-pyruvate transaminase: AGXT (112988711).
2-Oxosuccinamate => Oxaloacetate. 2-Oxosuccinamate + H2O <=> Oxaloacetate + Ammonia (R00348, EC 3.5.1.3). Catalysed by omega-amidase: NIT2.
L-Aspartate <=> Oxaloacetate. L-Aspartate + 2-Oxoglutarate <=> Oxaloacetate + L-Glutamate (R00355, EC 2.6.1.1). Catalysed by aspartate aminotransferase, cytoplasmic: GOT1 (112984802); aspartate aminotransferase, mitochondrial: GOT2 (112987445).
L-Aspartate => Oxaloacetate. L-Aspartate + H2O + Oxygen <=> Oxaloacetate + Ammonia + Hydrogen peroxide (R00357, EC 1.4.3.2). Catalysed by L-amino-acid oxidase: IL4I1 (112992962).
D-Aspartate => Oxaloacetate. D-Aspartate + H2O + Oxygen <=> Oxaloacetate + Ammonia + Hydrogen peroxide (R00359, EC 1.4.3.1). Catalysed by D-aspartate oxidase: DDO (112995173).
L-Asparagine => L-Aspartate. L-Asparagine + H2O <=> L-Aspartate + Ammonia (R00485, EC 3.5.1.1). Catalysed by L-asparaginase / beta-aspartyl-peptidase: ASRGL1 (112980757).
L-Aspartate => N-Acetyl-L-aspartate. Acetyl-CoA + L-Aspartate <=> CoA + N-Acetyl-L-aspartate (R00487, EC 2.3.1.17). Catalysed by aspartate N-acetyltransferase: ASPNAT (112990795).
N-Acetyl-L-aspartate => L-Aspartate. N-Acetyl-L-aspartate + H2O <=> Acetate + L-Aspartate (R00488, EC 3.5.1.15). Catalysed by aspartoacylase: ASPA (112983977).
L-Aspartate <=> L-Asparagine. ATP + L-Aspartate + L-Glutamine + H2O <=> AMP + Diphosphate + L-Asparagine + L-Glutamate (R00578, EC 6.3.5.4). Catalysed by asparagine synthase (glutamine-hydrolysing): ASNS (112982826).
L-Aspartate => N6-(1,2-Dicarboxyethyl)-AMP. GTP + IMP + L-Aspartate <=> GDP + Orthophosphate + N6-(1,2-Dicarboxyethyl)-AMP (R01135, EC 6.3.4.4). Catalysed by adenylosuccinate synthase: ADSS2 (112984619), ADSS1 (112990645), 112994877.
N6-(1,2-Dicarboxyethyl)-AMP => Fumarate. N6-(1,2-Dicarboxyethyl)-AMP <=> Fumarate + AMP (R01083, EC 4.3.2.2). Catalysed by adenylosuccinate lyase: ADSL (112984122).
L-Aspartate => N-Carbamoyl-L-aspartate. Carbamoyl phosphate + L-Aspartate <=> Orthophosphate + N-Carbamoyl-L-aspartate (R01397, EC 2.1.3.2). Catalysed by carbamoyl-phosphate synthase / aspartate carbamoyltransferase / dihydroorotase: CAD.
L-Aspartate => N-(L-Arginino)succinate. ATP + L-Citrulline + L-Aspartate <=> AMP + Diphosphate + N-(L-Arginino)succinate (R01954, EC 6.3.4.5). Catalysed by argininosuccinate synthase: ASS1 (112984186).
N-(L-Arginino)succinate => Fumarate. N-(L-Arginino)succinate <=> Fumarate + L-Arginine (R01086, EC 4.3.2.1). Catalysed by argininosuccinate lyase: 112986674.
N-Acetyl-L-aspartate => N-Acetylaspartylglutamate. ATP + N-Acetyl-L-aspartate + L-Glutamate <=> ADP + Orthophosphate + N-Acetylaspartylglutamate (R10678, EC 6.3.2.41). Catalysed by beta-citrylglutamate/N-acetylaspartylglutamate synthase: RIMKLB.
N-Acetylaspartylglutamate => N-Acetyl-L-aspartate. N-Acetylaspartylglutamate + H2O <=> N-Acetyl-L-aspartate + L-Glutamate (R10687, EC 3.4.17.21). Catalysed by glutamate carboxypeptidase II (folate hydrolase 1): 112988580.
N-Acetylaspartylglutamylglutamate => N-Acetylaspartylglutamate. N-Acetylaspartylglutamylglutamate + H2O <=> N-Acetylaspartylglutamate + L-Glutamate (R10688, EC 3.4.17.21). Catalysed by glutamate carboxypeptidase II (folate hydrolase 1): 112988580.

[Modules complete in this genome]
GABA (gamma-Aminobutyrate) shunt (M00027)
